# O-Antigen repeat unit biosynthesis - Nitrosopumilus cobalaminigenes
KEGG pathway ncl00542
Organism: Nitrosopumilus cobalaminigenes (Prokaryotes > Archaea > Nitrososphaerota > Nitrosopumilus)
Genes are placed on KEGG's reference pathway by orthology. The organism may not use every step.
Class: Metabolism > Glycan biosynthesis and metabolism

O-antigen is a repetitive glycan polymer synthesized as the most variable part in the lipopolysaccharide (LPS) biosynthesis (map00541). Structural diversity of O-antigen repeat units results from genetic diversity as summarized here for completely sequenced Escherichia coli genomes, many of which are for pathogenic strains.

## Genes
  C5F47_01310: UDP-N-acetylglucosamine-1-phosphate transferase [K02851; EC 2.7.8.33, 2.7.8.35]
